Organism: Ramlibacter henchirensis. Proteins placed by automatic annotation (unreviewed entries).

Member: UDP-glucose--hexose-1-phosphate uridylyltransferase (EC 2.7.7.12). Genes: galT (EZ313_10720, A0A4Z0C830)
  alpha-D-galactose 1-phosphate + UDP-alpha-D-glucose = alpha-D-glucose 1-phosphate + UDP-alpha-D-galactose [RHEA:13989]
Member: UDP-glucose 4-epimerase (EC 5.1.3.2). Genes: galE (EZ313_21445, A0A4Z0BL51)
  UDP-alpha-D-glucose = UDP-alpha-D-galactose [RHEA:22168]

Pathway: galactose metabolism (carbohydrate metabolism) in Ramlibacter henchirensis.
